MapMan bin: Coenzyme metabolism > tetrapyrrol biosynthesis > protoporphyrin IX formation
Species: Brassica napus
Database: MapMan bin assignment (PLAZA 5.0)
Identifier: 7.12.4
Parent bin: Coenzyme metabolism > tetrapyrrol biosynthesis
Child terms with annotated genes: Coenzyme metabolism > tetrapyrrol biosynthesis > protoporphyrin IX formation > uroporphyrinogen III decarboxylase (6); Coenzyme metabolism > tetrapyrrol biosynthesis > protoporphyrin IX formation > coproporphyrinogen III oxidase activities (7); Coenzyme metabolism > tetrapyrrol biosynthesis > protoporphyrin IX formation > protoporphyrinogen IX oxidase (2)

Coenzyme metabolism > tetrapyrrol biosynthesis > protoporphyrin IX formation > uroporphyrinogen III decarboxylase (6):
- A04p30960
- A05p01750
- A05p34500
- C04p02020
- C04p68350
- C05p52240

Coenzyme metabolism > tetrapyrrol biosynthesis > protoporphyrin IX formation > coproporphyrinogen III oxidase activities (7):
- A09p08200
- A09p68290
- A10p02010
- C05p01960
- C08p52750
- C08p52850
- C09p09260

Coenzyme metabolism > tetrapyrrol biosynthesis > protoporphyrin IX formation > protoporphyrinogen IX oxidase (2):
A10p01090, C05p01130
